L-histidine biosynthesis in Seohaeicola zhoushanensis

Class: Amino-acid biosynthesis. Proteins placed by automatic annotation (unreviewed entries).

Sub-pathway: L-histidine from 5-phospho-alpha-D-ribose 1-diphosphate
Step 1 of 9: ATP phosphoribosyltransferase (EC 2.4.2.17). Genes: hisG (GCM10017056_30640, A0A8J3H000)
  1-(5-phospho-beta-D-ribosyl)-ATP + diphosphate = 5-phospho-alpha-D-ribose 1-diphosphate + ATP [RHEA:18473]
Step 2 of 9: phosphoribosyl-ATP diphosphatase (EC 3.6.1.31). Genes: hisE (GCM10017056_49300, A0A8J3H3M0)
  1-(5-phospho-beta-D-ribosyl)-ATP + H2O = 1-(5-phospho-beta-D-ribosyl)-5'-AMP + diphosphate + H(+) [RHEA:22828]
Step 3 of 9: phosphoribosyl-AMP cyclohydrolase (EC 3.5.4.19); phosphoribosyl-ATP diphosphatase (EC 3.6.1.31). Genes: hisI (GCM10017056_29640, A0A8J3GYC3)
  1-(5-phospho-beta-D-ribosyl)-5'-AMP + H2O = 1-(5-phospho-beta-D-ribosyl)-5-[(5-phospho-beta-D-ribosylamino)methylideneamino]imidazole-4-carboxamide [RHEA:20049]
  1-(5-phospho-beta-D-ribosyl)-ATP + H2O = 1-(5-phospho-beta-D-ribosyl)-5'-AMP + diphosphate + H(+) [RHEA:22828]
Step 4 of 9: 1-(5-phosphoribosyl)-5-[(5-phosphoribosylamino)methylideneamino]imidazole-4-carboxamide isomerase (EC 5.3.1.16). Genes: hisA (GCM10017056_49370, A0A8J3H373), hisA (GCM10017056_22700, A0A8J3M725)
  1-(5-phospho-beta-D-ribosyl)-5-[(5-phospho-beta-D-ribosylamino)methylideneamino]imidazole-4-carboxamide = 5-[(5-phospho-1-deoxy-D-ribulos-1-ylimino)methylamino]-1-(5-phospho-beta-D-ribosyl)imidazole-4-carboxamide [RHEA:15469]
Step 5 of 9: imidazole glycerol-phosphate synthase (EC 4.3.2.10). Genes: hisF (GCM10017056_49310, A0A8J3H2R8)
  5-[(5-phospho-1-deoxy-D-ribulos-1-ylimino)methylamino]-1-(5-phospho-beta-D-ribosyl)imidazole-4-carboxamide + L-glutamine = D-erythro-1-(imidazol-4-yl)glycerol 3-phosphate + 5-amino-1-(5-phospho-beta-D-ribosyl)imidazole-4-carboxamide + L-glutamate + H(+) [RHEA:24793]
Step 5 of 9: imidazole glycerol-phosphate synthase (EC 4.3.2.10); glutaminase (EC 3.5.1.2). Genes: hisH (GCM10017056_49340, A0A8J3H3E7)
  5-[(5-phospho-1-deoxy-D-ribulos-1-ylimino)methylamino]-1-(5-phospho-beta-D-ribosyl)imidazole-4-carboxamide + L-glutamine = D-erythro-1-(imidazol-4-yl)glycerol 3-phosphate + 5-amino-1-(5-phospho-beta-D-ribosyl)imidazole-4-carboxamide + L-glutamate + H(+) [RHEA:24793]
  L-glutamine + H2O = L-glutamate + NH4(+) [RHEA:15889]
Step 6 of 9: imidazoleglycerol-phosphate dehydratase (EC 4.2.1.19). Genes: hisB (GCM10017056_49330, A0A8J3H3A0)
  D-erythro-1-(imidazol-4-yl)glycerol 3-phosphate = 3-(imidazol-4-yl)-2-oxopropyl phosphate + H2O [RHEA:11040]
Step 7 of 9: histidinol-phosphate transaminase (EC 2.6.1.9). Genes: hisC (GCM10017056_42220, A0A8J3M9B2)
  L-histidinol phosphate + 2-oxoglutarate = 3-(imidazol-4-yl)-2-oxopropyl phosphate + L-glutamate [RHEA:23744]
Step 8 of 9: histidinol-phosphatase (EC 3.1.3.15). Genes: GCM10017056_00140 (A0A8J3GTJ9)
  L-histidinol phosphate + H2O = L-histidinol + phosphate [RHEA:14465]
Step 9 of 9: histidinol dehydrogenase (EC 1.1.1.23). Genes: hisD1 (GCM10017056_50720, A0A8J3H3H1)
  L-histidinol + 2 NAD(+) + H2O = L-histidine + 2 NADH + 3 H(+) [RHEA:20641]
